Pathway: Biosynthesis of unsaturated fatty acids - Enterobacter ludwigii EcWSU1
KEGG pathway eec01040
Organism: Enterobacter ludwigii EcWSU1 (Prokaryotes > Bacteria > Enterobacteria > Enterobacter)
Derived from the reference map by orthology, which does not show that the pathway is active here.
Class: Metabolism > Lipid metabolism

[Reactions]
* Palmitoyl-CoA => Hexadecanoic acid. Palmitoyl-CoA + H2O <=> CoA + Hexadecanoic acid (R01274, EC 3.1.2.2, 3.1.2.20, 3.1.2.-). Catalysed by acyl-CoA thioesterase I: tesA (EcWSU1_01028); acyl-CoA thioesterase II: tesB (EcWSU1_00977); acyl-CoA thioesterase: yciA (EcWSU1_02573).
